Clusters of the STRING functional association network
Organism: Chara braunii

Pectate lyase, and Defense response to Gram-negative bacterium: CBR_g38376, CBR_g88573, CBR_g8054, CBR_g9040, CBR_g12052, CBR_g20174, CBR_g21901, CBR_g22273, CBR_g39202, CBR_g48386, CBR_g55484
Pectate lyase, and Pectinesterase, Tyr active site: CBR_g38376, CBR_g9040, CBR_g20174, CBR_g22273, CBR_g39202, CBR_g48386
Mixed, incl. Pectinesterase, and Intestinal absorption: CBR_g20437, CBR_g48364, CBR_g48367, CBR_g52007, CBR_g779, CBR_g959, CBR_g1090, CBR_g1086, CBR_g1198, CBR_g4370, CBR_g4498, CBR_g6335, CBR_g8363, CBR_g10928, CBR_g11990, CBR_g20314, CBR_g30170, CBR_g31999, CBR_g34343, CBR_g34948, CBR_g46825, CBR_g50136, CBR_g50871, CBR_g52452
Mixed, incl. Pectinesterase, and Intestinal absorption: CBR_g20437, CBR_g48367, CBR_g52007, CBR_g779, CBR_g959, CBR_g1090, CBR_g1086, CBR_g4370, CBR_g4498, CBR_g8363, CBR_g11990, CBR_g20314, CBR_g30170, CBR_g31999, CBR_g34343, CBR_g34948, CBR_g46825, CBR_g52452
Pectinesterase, and Malectin domain: CBR_g20437, CBR_g52007, CBR_g959, CBR_g1090, CBR_g4370, CBR_g4498, CBR_g8363, CBR_g20314, CBR_g30170, CBR_g34343, CBR_g34948
Mixed, incl. Invertase/pectin methylesterase inhibitor domain superfamily, and Malectin domain: CBR_g52007, CBR_g4498, CBR_g8363, CBR_g20314, CBR_g30170, CBR_g34343
Intestinal absorption, and Pectinesterase: CBR_g20437, CBR_g959, CBR_g1090, CBR_g4370, CBR_g34948
RQC complex, and Protein-containing complex binding: CBR_g322, CBR_g11000, CBR_g30901, CBR_g36359, CBR_g49302
Mixed, incl. Zinc finger domain, and Nucleologenesis: CBR_g32237, CBR_g39611, CBR_g8029, CBR_g23728, CBR_g29703, CBR_g34646, CBR_g38366, CBR_g38730, CBR_g38837, CBR_g39803, CBR_g40142, CBR_g44542, CBR_g53713, CBR_g54107
Zinc finger domain: CBR_g38366, CBR_g38837, CBR_g40142, CBR_g44542, CBR_g53713
Nucleologenesis, and Lupus La protein: CBR_g32237, CBR_g39611, CBR_g8029, CBR_g34646, CBR_g38730, CBR_g54107
Mixed, incl. Gene silencing by RNA, and Sigma-54 interaction domain, ATP-binding site 1: CBR_g74738, CBR_g24285, CBR_g12527, CBR_g31753, CBR_g37729, CBR_g41532, CBR_g46745, CBR_g57095, CBR_g57092, CBR_g84872, CBR_g84870, CBR_g971, CBR_g1011, CBR_g2952, CBR_g3051, CBR_g3853, CBR_g6331, CBR_g12333, CBR_g12334, CBR_g12677, CBR_g18920, CBR_g18917, CBR_g18984, CBR_g18922, CBR_g21177, CBR_g21173, CBR_g21905, CBR_g24179, CBR_g24199, CBR_g26167, CBR_g26239, CBR_g29716, CBR_g29715, CBR_g29701, CBR_g30167, CBR_g31501, CBR_g34091, CBR_g34095, CBR_g34773, CBR_g34771, CBR_g36370, CBR_g36369, CBR_g36830, CBR_g37521, CBR_g37936, CBR_g41018, CBR_g42133, CBR_g42138, CBR_g44472, CBR_g45408, CBR_g45545, CBR_g45940, CBR_g48819, CBR_g50631, CBR_g54014, CBR_g54068, CBR_g55050, CBR_g56613, CBR_g68530
Post-transcriptional gene silencing by RNA, and RNA-directed RNA polymerase complex: CBR_g74738, CBR_g37729, CBR_g41532, CBR_g46745, CBR_g57095, CBR_g971, CBR_g2952, CBR_g3051, CBR_g3853, CBR_g6331, CBR_g12333, CBR_g12334, CBR_g12677, CBR_g18920, CBR_g18917, CBR_g18984, CBR_g18922, CBR_g21177, CBR_g21173, CBR_g21905, CBR_g24199, CBR_g26239, CBR_g29716, CBR_g29715, CBR_g29701, CBR_g30167, CBR_g34091, CBR_g34095, CBR_g34773, CBR_g36830, CBR_g37521, CBR_g37936, CBR_g42138, CBR_g44472, CBR_g45408, CBR_g45545, CBR_g45940, CBR_g48819, CBR_g54014, CBR_g55050, CBR_g56613
Post-transcriptional gene silencing by RNA, and Ribonuclease III activity: CBR_g74738, CBR_g37729, CBR_g57095, CBR_g2952, CBR_g3051, CBR_g3853, CBR_g6331, CBR_g12333, CBR_g12334, CBR_g12677, CBR_g18984, CBR_g21177, CBR_g21173, CBR_g24199, CBR_g29716, CBR_g29715, CBR_g29701, CBR_g30167, CBR_g34091, CBR_g34095, CBR_g34773, CBR_g36830, CBR_g37521, CBR_g37936, CBR_g42138, CBR_g44472, CBR_g45408, CBR_g48819, CBR_g54014, CBR_g55050, CBR_g56613
Post-transcriptional gene silencing by RNA, and Ribonuclease III activity: CBR_g74738, CBR_g37729, CBR_g2952, CBR_g3051, CBR_g3853, CBR_g12333, CBR_g12677, CBR_g18984, CBR_g21177, CBR_g21173, CBR_g24199, CBR_g29716, CBR_g29715, CBR_g29701, CBR_g30167, CBR_g34091, CBR_g34095, CBR_g34773, CBR_g37521, CBR_g42138, CBR_g44472, CBR_g45408, CBR_g48819, CBR_g55050, CBR_g56613
Post-transcriptional gene silencing by RNA, and Ribonuclease III activity: CBR_g2952, CBR_g3051, CBR_g3853, CBR_g12677, CBR_g18984, CBR_g21177, CBR_g24199, CBR_g29716, CBR_g29715, CBR_g29701, CBR_g30167, CBR_g34091, CBR_g34095, CBR_g34773, CBR_g42138, CBR_g44472, CBR_g45408, CBR_g55050, CBR_g56613
Mixed, incl. Ribonuclease III activity, and Argonaute, linker 1 domain: CBR_g3051, CBR_g3853, CBR_g12677, CBR_g21177, CBR_g24199, CBR_g29701, CBR_g30167, CBR_g34091, CBR_g34095, CBR_g42138, CBR_g44472, CBR_g45408, CBR_g56613
Ribonuclease III activity, and GUCT (NUC152) domain: CBR_g3853, CBR_g12677, CBR_g30167, CBR_g34091, CBR_g56613
Argonaute, linker 1 domain, and Translin: CBR_g29701, CBR_g34095, CBR_g42138, CBR_g44472, CBR_g45408
RNA-directed RNA polymerase complex: CBR_g41532, CBR_g46745, CBR_g971, CBR_g18920, CBR_g18917, CBR_g18922, CBR_g21905, CBR_g26239, CBR_g45545, CBR_g45940
RNA-directed RNA polymerase complex: CBR_g46745, CBR_g18917, CBR_g21905, CBR_g26239, CBR_g45940
Peptidyl-glutamic acid modification, and Sigma-54 interaction domain, ATP-binding site 1: CBR_g24285, CBR_g12527, CBR_g31753, CBR_g24179, CBR_g26167, CBR_g34771, CBR_g36370, CBR_g36369, CBR_g41018, CBR_g50631, CBR_g54068, CBR_g68530
Peptidyl-glutamic acid modification, and Adenylate kinase activity: CBR_g24285, CBR_g24179, CBR_g26167, CBR_g41018, CBR_g54068, CBR_g68530
Mixed, incl. FKBP-type peptidyl-prolyl cis-trans isomerase, and ER Quality Control Compartment (ERQC): CBR_g83918, CBR_g24300, CBR_g373, CBR_g5661, CBR_g30794, CBR_g54946, CBR_g84888, CBR_g468, CBR_g748, CBR_g2828, CBR_g3071, CBR_g3643, CBR_g4435, CBR_g8216, CBR_g11111, CBR_g19005, CBR_g19026, CBR_g19540, CBR_g19661, CBR_g20096, CBR_g23063, CBR_g29696, CBR_g33941, CBR_g36507, CBR_g40818, CBR_g45580, CBR_g46913, CBR_g48120, CBR_g48775, CBR_g49189, CBR_g56353
Mixed, incl. FKBP-type peptidyl-prolyl cis-trans isomerase, and Repressor of transcription: CBR_g24300, CBR_g373, CBR_g5661, CBR_g30794, CBR_g54946, CBR_g84888, CBR_g748, CBR_g3071, CBR_g4435, CBR_g8216, CBR_g11111, CBR_g19005, CBR_g19026, CBR_g19540, CBR_g19661, CBR_g20096, CBR_g23063, CBR_g29696, CBR_g40818, CBR_g45580, CBR_g46913, CBR_g48120, CBR_g48775, CBR_g49189, CBR_g56353
Mixed, incl. Repressor of transcription, and FKBP-type peptidyl-prolyl cis-trans isomerase: CBR_g24300, CBR_g5661, CBR_g30794, CBR_g84888, CBR_g748, CBR_g3071, CBR_g4435, CBR_g8216, CBR_g11111, CBR_g19005, CBR_g19026, CBR_g19540, CBR_g19661, CBR_g23063, CBR_g29696, CBR_g40818, CBR_g45580, CBR_g46913, CBR_g48120, CBR_g49189
Mixed, incl. FKBP-type peptidyl-prolyl cis-trans isomerase, and Queuine tRNA-ribosyltransferase: CBR_g5661, CBR_g30794, CBR_g84888, CBR_g3071, CBR_g8216, CBR_g11111, CBR_g19026, CBR_g19540, CBR_g19661, CBR_g29696, CBR_g40818, CBR_g45580, CBR_g46913, CBR_g48120, CBR_g49189
FKBP-type peptidyl-prolyl cis-trans isomerase, and Calcium-mediated signaling: CBR_g30794, CBR_g84888, CBR_g8216, CBR_g11111, CBR_g19026, CBR_g19540, CBR_g40818, CBR_g45580, CBR_g48120, CBR_g49189
Calcium-mediated signaling, and FKBP-type peptidyl-prolyl cis-trans isomerase: CBR_g30794, CBR_g19026, CBR_g19540, CBR_g45580, CBR_g48120
Mixed, incl. Respiratory chain complex III assembly, and DOMON domain: CBR_g79255, CBR_g80967, CBR_g24382, CBR_g49899, CBR_g29327, CBR_g31701, CBR_g32375, CBR_g49132, CBR_g49119, CBR_g72628, CBR_g78827, CBR_g927, CBR_g3253, CBR_g3578, CBR_g4364, CBR_g11054, CBR_g11055, CBR_g18940, CBR_g20018, CBR_g20158, CBR_g20244, CBR_g20236, CBR_g20232, CBR_g20233, CBR_g20975, CBR_g21151, CBR_g23956, CBR_g24042, CBR_g28909, CBR_g31467, CBR_g37443, CBR_g37419, CBR_g39020, CBR_g39190, CBR_g39078, CBR_g39382, CBR_g40063, CBR_g40064, CBR_g41808, CBR_g42106, CBR_g45782, CBR_g51359, CBR_g51913, CBR_g53531, CBR_g53747, CBR_g55047, CBR_g57220, CBR_g58774, CBR_g67200, CBR_g70877
Mixed, incl. Respiratory chain complex III assembly, and DOMON domain: CBR_g80967, CBR_g31701, CBR_g32375, CBR_g49132, CBR_g49119, CBR_g72628, CBR_g78827, CBR_g927, CBR_g3253, CBR_g3578, CBR_g4364, CBR_g11054, CBR_g11055, CBR_g18940, CBR_g20018, CBR_g20158, CBR_g20244, CBR_g20232, CBR_g20233, CBR_g20975, CBR_g21151, CBR_g23956, CBR_g24042, CBR_g28909, CBR_g31467, CBR_g37443, CBR_g37419, CBR_g39020, CBR_g39190, CBR_g39078, CBR_g40063, CBR_g40064, CBR_g41808, CBR_g42106, CBR_g45782, CBR_g51359, CBR_g51913, CBR_g53531, CBR_g53747, CBR_g55047, CBR_g57220, CBR_g58774, CBR_g67200, CBR_g70877
Mixed, incl. Respiratory chain complex III assembly, and DOMON domain: CBR_g80967, CBR_g31701, CBR_g32375, CBR_g49132, CBR_g49119, CBR_g78827, CBR_g3253, CBR_g3578, CBR_g4364, CBR_g11054, CBR_g11055, CBR_g18940, CBR_g20018, CBR_g20233, CBR_g20975, CBR_g21151, CBR_g23956, CBR_g24042, CBR_g28909, CBR_g31467, CBR_g37443, CBR_g37419, CBR_g39020, CBR_g39190, CBR_g39078, CBR_g40063, CBR_g40064, CBR_g41808, CBR_g42106, CBR_g45782, CBR_g51359, CBR_g51913, CBR_g53531, CBR_g53747, CBR_g55047, CBR_g57220, CBR_g58774, CBR_g67200, CBR_g70877
Mixed, incl. Respiratory chain complex III assembly, and DOMON domain: CBR_g80967, CBR_g31701, CBR_g32375, CBR_g49132, CBR_g49119, CBR_g78827, CBR_g3253, CBR_g4364, CBR_g11055, CBR_g20018, CBR_g20975, CBR_g21151, CBR_g23956, CBR_g24042, CBR_g28909, CBR_g31467, CBR_g37443, CBR_g37419, CBR_g39020, CBR_g39190, CBR_g39078, CBR_g40063, CBR_g40064, CBR_g41808, CBR_g42106, CBR_g45782, CBR_g51359, CBR_g51913, CBR_g53531, CBR_g53747, CBR_g55047, CBR_g58774, CBR_g67200
Mixed, incl. Respiratory chain complex III assembly, and Putative threonine/serine exporter: CBR_g80967, CBR_g31701, CBR_g49132, CBR_g49119, CBR_g78827, CBR_g3253, CBR_g4364, CBR_g11055, CBR_g20018, CBR_g21151, CBR_g23956, CBR_g24042, CBR_g28909, CBR_g31467, CBR_g37443, CBR_g37419, CBR_g39020, CBR_g39190, CBR_g40063, CBR_g40064, CBR_g41808, CBR_g42106, CBR_g45782, CBR_g51359, CBR_g55047, CBR_g58774, CBR_g67200
Mixed, incl. Respiratory chain complex III assembly, and Putative threonine/serine exporter: CBR_g80967, CBR_g49132, CBR_g49119, CBR_g3253, CBR_g4364, CBR_g21151, CBR_g23956, CBR_g24042, CBR_g28909, CBR_g31467, CBR_g37443, CBR_g37419, CBR_g39190, CBR_g40063, CBR_g40064, CBR_g41808, CBR_g42106, CBR_g45782, CBR_g51359, CBR_g55047, CBR_g67200
Mixed, incl. Respiratory chain complex III assembly, and Dipeptidyl-peptidase activity: CBR_g80967, CBR_g49132, CBR_g49119, CBR_g4364, CBR_g21151, CBR_g23956, CBR_g31467, CBR_g39190, CBR_g40063, CBR_g41808, CBR_g42106, CBR_g45782, CBR_g51359, CBR_g55047, CBR_g67200
Mixed, incl. Oil body-associated protein-like, and Water Stress and Hypersensitive response: CBR_g39190, CBR_g41808, CBR_g42106, CBR_g45782, CBR_g67200
Mixed, incl. Dipeptidyl-peptidase activity, and Putative threonine/serine exporter: CBR_g80967, CBR_g49132, CBR_g49119, CBR_g23956, CBR_g31467, CBR_g40063, CBR_g55047
Major facilitator, sugar transporter-like, and Sphingolipid biosynthetic process: CBR_g32182, CBR_g5698, CBR_g16068, CBR_g39323, CBR_g39942, CBR_g39941, CBR_g39974, CBR_g49491, CBR_g49499, CBR_g49954, CBR_g54950, CBR_g3024, CBR_g4804, CBR_g8701, CBR_g8873, CBR_g19411, CBR_g24109, CBR_g25854, CBR_g27899, CBR_g30282, CBR_g34488, CBR_g36861, CBR_g39369, CBR_g39370, CBR_g41698, CBR_g47054, CBR_g48431, CBR_g48653, CBR_g50435, CBR_g50586, CBR_g71629
Mixed, incl. Sphingolipid biosynthetic process, and sphinganine-1-phosphate aldolase activity: CBR_g32182, CBR_g39942, CBR_g39941, CBR_g39974, CBR_g49491, CBR_g49499, CBR_g49954, CBR_g3024, CBR_g4804, CBR_g8701, CBR_g19411, CBR_g27899, CBR_g30282, CBR_g34488, CBR_g39369, CBR_g39370, CBR_g47054, CBR_g48653, CBR_g50435, CBR_g50586, CBR_g71629
